Pararhodospirillum photometricum DSM 122

Carbohydrate-active enzymes of this genome, by CAZy family (locus or protein name [GenBank protein]).
Taxonomy ID: 1150469
Lineage: cellular organisms; Bacteria; Pseudomonadati; Pseudomonadota; Alphaproteobacteria; Rhodospirillales; Rhodospirillaceae; Pararhodospirillum; Pararhodospirillum photometricum
Glycoside Hydrolases (GH) in 25 proteins; GlycosylTransferases (GT) in 40 proteins; Carbohydrate Esterases (CE) in 1 proteins; Carbohydrate-Binding Modules (CBM) in 4 proteins

GH1
  RSPPHO_00894 [CCG07520.1]
GH3
  RSPPHO_03010 [CCG09636.1]
  RSPPHO_02424 [CCG09050.1]
  RSPPHO_02425 (fragment) [CCG09051.1]
GH17+GT2
  RSPPHO_01870 [CCG08496.1]
GH23
  RSPPHO_00981 [CCG07607.1]
  RSPPHO_01594 [CCG08220.1]
  RSPPHO_01971 [CCG08597.1]
  RSPPHO_03209 [CCG09835.1]
GH77
  RSPPHO_00673 [CCG07299.1]
GH102
  RSPPHO_02519 [CCG09145.1]
GH103
  RSPPHO_01301 (fragment) [CCG07927.1]
GH108
  RSPPHO_00444 [CCG07070.1]
  RSPPHO_00715 [CCG07341.1]
  RSPPHO_01298 [CCG07924.1]
  RSPPHO_03077 [CCG09703.1]
GH176
  RSPPHO_02803 [CCG09429.1]
GH189+GH94
  RSPPHO_02599 (fragment) [CCG09225.1]
GH191
  RSPPHO_02990 (fragment) [CCG09616.1]
GHnc
  RSPPHO_01085 [CCG07711.1]
GT2
  RSPPHO_00383 [CCG07009.1]
  RSPPHO_00433 [CCG07059.1]
  RSPPHO_01842 [CCG08468.1]
  RSPPHO_01929 [CCG08555.1]
  RSPPHO_03157 [CCG09783.1]
  RSPPHO_03232 [CCG06572.1]
  RSPPHO_03238 (fragment) [CCG06577.1]
  RSPPHO_03254 (partial) (fragment) [CCG06593.1]
  RSPPHO_03270 (fragment) [CCG06609.1]
  RSPPHO_03271 [CCG06610.1]
  RSPPHO_03276 (fragment) [CCG06615.1]
  RSPPHO_03277 [CCG06616.1]
GT4
  RSPPHO_00472 [CCG07098.1]
  RSPPHO_01324 [CCG07950.1]
  RSPPHO_01424 [CCG08050.1]
  RSPPHO_01663 [CCG08289.1]
  RSPPHO_02124 (ExpC) [CCG08750.1]
  RSPPHO_02234 [CCG08860.1]
  RSPPHO_01533 [CCG08159.1]
GT5
  RSPPHO_00087 (GlgA) [CCG06713.1]
GT9
  RSPPHO_02547 [CCG09173.1]
  RSPPHO_01488 (fragment) [CCG08114.1]
GT19
  RSPPHO_00158 [CCG06784.1]
GT25
  RSPPHO_02380 [CCG09006.1]
  RSPPHO_00668 [CCG07294.1]
GT28
  RSPPHO_02660 (MurG) [CCG09286.1]
GT30
  RSPPHO_03062 [CCG09688.1]
GT35
  RSPPHO_00086 [CCG06712.1]
GT41
  RSPPHO_00741 [CCG07367.1]
  RSPPHO_01179 [CCG07805.1]
  RSPPHO_03144 [CCG09770.1]
  RSPPHO_03146 [CCG09772.1]
GT51
  RSPPHO_00883 (MtgA) [CCG07509.1]
  RSPPHO_02592 [CCG09218.1]
  RSPPHO_00475 [CCG07101.1]
  RSPPHO_02879 [CCG09505.1]
GT119
  RSPPHO_01524 (RodA) [CCG08150.1]
  RSPPHO_02661 [CCG09287.1]
GTnc
  RSPPHO_03253 [CCG06592.1]
CE11
  RSPPHO_02653 [CCG09279.1]
CBM48+GH13
  RSPPHO_00371 [CCG06997.1]
  RSPPHO_00672 [CCG07298.1]
  RSPPHO_01036 (GlgB) [CCG07662.1]
  RSPPHO_01035 [CCG07661.1]